One subsystem of EMBL GEMs Nitrosomonas cryotolerans ATCC 49181, a genome-scale metabolic model of Nitrosomonas cryotolerans ATCC 49181: 50 reactions and 18 genes.
The model file names no subsystems; reactions are grouped by the subsystem or pathway that their identifiers have in BiGG, VMH, KEGG or MetaCyc, so a group may be only a fragment of its pathway.

reaction | equation | compartment | EC | gene rule | PMID
Acyl-CoA dehydrogenase (butanoyl-CoA) | Butanoyl-CoA + FAD ⇌ Crotonoyl-CoA + FADH2 | cytosol | 1.3.99.3 | WP_028461852.1 or WP_028462104.1 | -
Acyl-CoA dehydrogenase (hexanoyl-CoA) | FAD + Hexanoyl-CoA (n-C6:0CoA) ⇌ FADH2 + Trans-Hex-2-enoyl-CoA | cytosol | 1.3.99.3 | WP_028461852.1 or WP_028462104.1 | -
Acyl-CoA dehydrogenase (octanoyl-CoA) | FAD + Octanoyl-CoA (n-C8:0CoA) ⇌ FADH2 + Trans-Oct-2-enoyl-CoA | cytosol | 1.3.99.3 | WP_028461852.1 or WP_028462104.1 | -
3-hydroxyacyl-CoA dehydratase (3-hydroxyoctanoyl-CoA) | (S)-3-Hydroxyoctanoyl-CoA ⇌ H2O + Trans-Oct-2-enoyl-CoA | cytosol | 4.2.1.74 | - | -
Acyl-CoA dehydrogenase (dodecanoyl-CoA) | Dodecanoyl-CoA (n-C12:0CoA) + FAD → Trans-Dodec-2-enoyl-CoA + FADH2 | cytosol | 1.3.99.3 | WP_028461852.1 or WP_028462104.1 | -
3-hydroxyacyl-CoA dehydratase (3-hydroxydodecanoyl-CoA) | (S)-3-Hydroxydodecanoyl-CoA ⇌ Trans-Dodec-2-enoyl-CoA + H2O | cytosol | 4.2.1.74 | - | -
Acyl-CoA dehydrogenase (tetradecanoyl-CoA) | FAD + Tetradecanoyl-CoA (n-C14:0CoA) ⇌ FADH2 + Trans-Tetradec-2-enoyl-CoA | cytosol | 1.3.99.3 | WP_028461852.1 or WP_028462104.1 | -
3-cis-2-trans-enoyl-CoA isomerase | Tetradecenoyl-CoA (n-C14:1CoA) ⇌ Trans-Tetradec-2-enoyl-CoA | cytosol | 5.3.3.8 | WP_028461785.1 | -
Acyl-CoA dehydrogenase (octadecanoyl-CoA) | FAD + Stearoyl-CoA (n-C18:0CoA) ⇌ FADH2 + Trans-Octadec-2-enoyl-CoA | cytosol | - | WP_028461852.1 or WP_028462104.1 | -
3-cis-2-trans-enoyl-CoA isomerase | Octadecenoyl-CoA (n-C18:1CoA) ⇌ Trans-Octadec-2-enoyl-CoA | cytosol | 5.3.3.8 | WP_028461785.1 | -
3-hydroxyacyl-CoA dehydratase (3-hydroxyoctadecanoyl-CoA) | (S)-3-Hydroxyoctadecanoyl-CoA ⇌ H2O + Trans-Octadec-2-enoyl-CoA | cytosol | 4.2.1.134 | - | -
3-cis-2-trans-enoyl-CoA isomerase | Hexadecenoyl-CoA (n-C16:1CoA) ⇌ Trans-Hexadec-2-enoyl-CoA | cytosol | 5.3.3.8 | WP_028461785.1 | -
Acyl-CoA dehydrogenase (hexadecanoyl-CoA) | FAD + Palmitoyl-CoA (n-C16:0CoA) ⇌ FADH2 + Trans-Hexadec-2-enoyl-CoA | cytosol | 1.3.99.3 | WP_028461852.1 or WP_028462104.1 | -
3-hydroxyacyl-CoA dehydrogenase (3-oxooctadecanoyl-CoA) | (S)-3-Hydroxyoctadecanoyl-CoA + NAD+ → 3-Oxooctadecanoyl-CoA + H+ + NADH | cytosol | 1.1.1.35 | WP_028461785.1 | -
Acetyl-CoA acyltransferase (hexadecanoyl-CoA), (r) | 3-Oxooctadecanoyl-CoA + CoA ⇌ Acetyl-CoA + Palmitoyl-CoA (n-C16:0CoA) | cytosol | - | WP_028461509.1 | -
Acetyl-CoA C-acetyltransferase | 2 Acetyl-CoA ⇌ Acetoacetyl-CoA + CoA | cytosol | 2.3.1.9 | WP_028461509.1 or WP_028461975.1 | -
3-hydroxyacyl-CoA dehydrogenase (acetoacetyl-CoA) | Acetoacetyl-CoA + H+ + NADH ⇌ (S)-3-Hydroxybutanoyl-CoA + NAD+ | cytosol | 1.1.1.35 | - | -
3-hydroxyacyl-CoA dehydrogenase (acetoacetyl-CoA) | (S)-3-Hydroxybutanoyl-CoA + NAD+ → Acetoacetyl-CoA + H+ + NADH | cytosol | 1.1.1.35 | WP_028461785.1 | -
Acetyl-CoA C-acyltransferase (butanoyl-CoA) (r) | Acetyl-CoA + Butanoyl-CoA ⇌ 3-Oxohexanoyl-CoA + CoA | cytosol | 2.3.1.9 | WP_028461509.1 or WP_028461975.1 | -
3-hydroxyacyl-CoA dehydrogenase (3-oxohexanoyl-CoA) | 3-Oxohexanoyl-CoA + H+ + NADH ⇌ (S)-3-Hydroxyhexanoyl-CoA + NAD+ | cytosol | 1.1.1.35 | WP_028461974.1 | -
3-hydroxyacyl-CoA dehydrogenase (3-oxohexanoyl-CoA) | (S)-3-Hydroxyhexanoyl-CoA + NAD+ → 3-Oxohexanoyl-CoA + H+ + NADH | cytosol | 1.1.1.35 | WP_028461785.1 | -
Acetyl-CoA C-acyltransferase (hexanoyl-CoA) (r) | Acetyl-CoA + Hexanoyl-CoA (n-C6:0CoA) ⇌ 3-Oxooctanoyl-CoA + CoA | cytosol | 2.3.1.9 | WP_028461509.1 or WP_028461975.1 | -
3-hydroxyacyl-CoA dehydrogenase (3-oxooctanoyl-CoA) | 3-Oxooctanoyl-CoA + H+ + NADH ⇌ (S)-3-Hydroxyoctanoyl-CoA + NAD+ | cytosol | 1.1.1.35 | WP_028461974.1 | -
3-hydroxyacyl-CoA dehydrogenase (3-oxooctanoyl-CoA) | (S)-3-Hydroxyoctanoyl-CoA + NAD+ → 3-Oxooctanoyl-CoA + H+ + NADH | cytosol | 1.1.1.35 | WP_028461785.1 | -
Acetyl-CoA C-acyltransferase (octanoyl-CoA) (r) | Acetyl-CoA + Octanoyl-CoA (n-C8:0CoA) ⇌ 3-Oxodecanoyl-CoA + CoA | cytosol | 2.3.1.9 | WP_028461509.1 or WP_028461975.1 | -
3-hydroxyacyl-CoA dehydrogenase (3-oxodecanoyl-CoA) | 3-Oxodecanoyl-CoA + H+ + NADH ⇌ (S)-3-Hydroxydecanoyl-CoA + NAD+ | cytosol | 1.1.1.35 | WP_028461974.1 | -
3-hydroxyacyl-CoA dehydratase (3-hydroxydecanoyl-CoA) | (S)-3-Hydroxydecanoyl-CoA ⇌ Trans-Dec-2-enoyl-CoA + H2O | cytosol | 4.2.1.74 | - | -
Acyl-CoA dehydrogenase (decanoyl-CoA) | Decanoyl-CoA (n-C10:0CoA) + FAD ⇌ Trans-Dec-2-enoyl-CoA + FADH2 | cytosol | 1.3.99.3 | WP_028461852.1 or WP_028462104.1 | -
3-hydroxyacyl-CoA dehydrogenase (3-oxodecanoyl-CoA) | (S)-3-Hydroxydecanoyl-CoA + NAD+ → 3-Oxodecanoyl-CoA + H+ + NADH | cytosol | 1.1.1.35 | WP_028461785.1 | -
Acetyl-CoA C-acyltransferase (dodecanoyl-CoA) (r) | Acetyl-CoA + Dodecanoyl-CoA (n-C12:0CoA) ⇌ 3-Oxotetradecanoyl-CoA + CoA | cytosol | 2.3.1.9 | WP_028461509.1 or WP_028461975.1 | -
3-hydroxyacyl-CoA dehydrogenase (3-oxotetradecanoyl-CoA) | 3-Oxotetradecanoyl-CoA + H+ + NADH ⇌ (S)-3-Hydroxytetradecanoyl-CoA + NAD+ | cytosol | 1.1.1.35 | WP_028461974.1 | -
3-hydroxyacyl-CoA dehydrogenase (3-oxotetradecanoyl-CoA) | (S)-3-Hydroxytetradecanoyl-CoA + NAD+ → 3-Oxotetradecanoyl-CoA + H+ + NADH | cytosol | 1.1.1.35 | WP_028461785.1 | -
Acetyl-CoA C-acyltransferase (tetradecanoyl-CoA) (r) | Acetyl-CoA + Tetradecanoyl-CoA (n-C14:0CoA) ⇌ 3-Oxohexadecanoyl-CoA + CoA | cytosol | 2.3.1.9 | WP_028461509.1 or WP_028461975.1 | -
3-hydroxyacyl-CoA dehydrogenase (3-oxohexadecanoyl-CoA) | 3-Oxohexadecanoyl-CoA + H+ + NADH ⇌ (S)-3-Hydroxyhexadecanoyl-CoA + NAD+ | cytosol | 1.1.1.35 | WP_028461974.1 | -
3-hydroxyacyl-CoA dehydrogenase (3-oxohexadecanoyl-CoA) | (S)-3-Hydroxyhexadecanoyl-CoA + NAD+ → 3-Oxohexadecanoyl-CoA + H+ + NADH | cytosol | 1.1.1.35 | WP_028461785.1 | -
Acetyl-CoA carboxylase | Acetyl-CoA + ATP + Bicarbonate → ADP + H+ + Malonyl-CoA + Phosphate | cytosol | 6.4.1.2 | WP_028461232.1 and WP_028461233.1 and WP_028461657.1 and WP_028461697.1 | -
Malonyl-CoA-ACP transacylase | Acyl carrier protein + Malonyl-CoA ⇌ CoA + Malonyl-[acyl-carrier protein] | cytosol | 2.3.1.86 | WP_028461030.1 or (WP_028461030.1 and WP_028461032.1) | -
Fatty acid biosynthesis (n-C12:0) | Acetoacetyl-ACP + 14 H+ + 4 Malonyl-[acyl-carrier protein] + 10 NADPH → 4 Acyl carrier protein + 4 CO2 + Dodecanoyl-ACP (n-C12:0ACP) + 5 H2O + 10 NADP+ | cytosol | - | WP_028461031.1 and WP_028461033.1 and WP_028461522.1 and WP_028461611.1 | -
Acetyl-CoA ACP transacylase | Acyl carrier protein + Acetyl-CoA ⇌ Acetyl-ACP + CoA | cytosol | 2.3.1.86 | WP_028461029.1 or WP_028461033.1 or (WP_028461029.1 and WP_028461032.1) | -
Beta-ketoacyl-ACP synthase | Acetyl-ACP + H+ + Malonyl-[acyl-carrier protein] → Acyl carrier protein + Acetoacetyl-ACP + CO2 | cytosol | 2.3.1.86 | WP_028461029.1 or WP_028461033.1 | -
Fatty acid biosynthesis (n-C14:0) | Acetoacetyl-ACP + 17 H+ + 5 Malonyl-[acyl-carrier protein] + 12 NADPH → 5 Acyl carrier protein + 5 CO2 + 6 H2O + Myristoyl-ACP (n-C14:0ACP) + 12 NADP+ | cytosol | - | WP_028461031.1 and WP_028461033.1 and WP_028461522.1 and WP_028461611.1 | -
Fatty acid biosynthesis (n-C16:0) | Acetoacetyl-ACP + 20 H+ + 6 Malonyl-[acyl-carrier protein] + 14 NADPH → 6 Acyl carrier protein + 6 CO2 + 7 H2O + 14 NADP+ + Palmitoyl-ACP (n-C16:0ACP) | cytosol | - | WP_028461031.1 and WP_028461033.1 and WP_028461522.1 and WP_028461611.1 | -
3-hydroxy-myristoyl-ACP synthesis | Dodecanoyl-ACP (n-C12:0ACP) + 2 H+ + Malonyl-[acyl-carrier protein] + NADPH → (R)-3-Hydroxytetradecanoyl-[acyl-carrier protein] + Acyl carrier protein + CO2 + NADP+ | cytosol | - | WP_028461031.1 and WP_028461033.1 | -
Beta-ketoacyl-ACP synthase (2) | Acetyl-CoA + H+ + Malonyl-[acyl-carrier protein] → Acetoacetyl-ACP + CO2 + CoA | cytosol | 2.3.1.180 | WP_028461029.1 or WP_028461033.1 | -
Malonyl-ACP decarboxylase | H+ + Malonyl-[acyl-carrier protein] → Acetyl-ACP + CO2 | cytosol | 4.1.1.87 | WP_028461029.1 or WP_028461033.1 | -
Acetyl-CoA C-acyltransferase (decanoyl-CoA) (r) | 3-Oxododecanoyl-CoA + CoA → Acetyl-CoA + Decanoyl-CoA (n-C10:0CoA) | cytosol | 2.3.1.9 | WP_028461509.1 or WP_028461975.1 | -
CDP-Diacylglycerol pyrophostatase (Ecoli) | H2O + 0.02 CDPdiacylglycerol (E coli) → CMP + 2 H+ + 0.02 Phosphatidate (E.coli) | cytosol | - | - | -
CDP-Diacylglycerol synthetase (Ecoli) | CTP + H+ + 0.02 Phosphatidate (E.coli) ⇌ Diphosphate + 0.02 CDPdiacylglycerol (E coli) | cytosol | - | WP_028461527.1 | -
3-hydroxyacyl-CoA dehydrogenase (3-oxododecanoyl-CoA) | 3-Oxododecanoyl-CoA + H+ + NADH ⇌ (S)-3-Hydroxydodecanoyl-CoA + NAD+ | cytosol | 1.1.1.35 | WP_028461974.1 | -
3-hydroxyacyl-CoA dehydrogenase (3-oxododecanoyl-CoA) | (S)-3-Hydroxydodecanoyl-CoA + NAD+ → 3-Oxododecanoyl-CoA + H+ + NADH | cytosol | 1.1.1.35 | WP_028461785.1 | -

Genes: WP_028461509.1, WP_028461975.1, WP_028461232.1, WP_028461233.1, WP_028461657.1, WP_028461697.1, WP_028461852.1, WP_028462104.1, WP_028461029.1, WP_028461033.1, WP_028461032.1, WP_028461031.1, WP_028461522.1, WP_028461611.1, WP_028461785.1, WP_028461527.1, WP_028461974.1, WP_028461030.1

Subsystem: Membrane Lipid Metabolism